# Vesicle trafficking > endocytic trafficking > ESCRT-mediated sorting > ESCRT-regulatory factor (ISTL)

Organism: Calamus simplicifolius
Source: MapMan bin assignment (PLAZA 5.0)

Genes assigned to this bin (10):
CALSI_Maker00043446 CALSI_Maker00000187 CALSI_Maker00013452 CALSI_Maker00013453 CALSI_Maker00029222 CALSI_Maker00005922 CALSI_Maker00046109 CALSI_Maker00046728 CALSI_Maker00030541 CALSI_Maker00006396

Identifier: 22.4.1.5
Parent bin: Vesicle trafficking > endocytic trafficking > ESCRT-mediated sorting
